Zfp523
Organism: Rattus norvegicus (translated from human by orthology)
Evidence: text mining, prediction, high-throughput screens or automatic expansion of pathway diagrams; not curated as such by hand
Identifier: F1LNL6

Text-mined or predicted regulation:
Transcription factors without a cited paper, each regulates transcription of Zfp523: A0A8I5ZMQ8, E2f4, Esr1, Ets1, Foxp1, Gata3, Hnf4a, Mitf, Tfap2c, Zfp263 [PAZAR, DoRothEA confidence D]; Atf3 [ENCODE-proximal]; Fos [ENCODE-proximal, PAZAR, DoRothEA confidence D]; Lef1, Zfx, Zkscan1 [ReMap, DoRothEA confidence D]